Glycerolipid metabolism in Anaeromassilibacillus sp. Marseille-P3371 / Clostridia bacterium UC5.1-1E11 (metagenomic species pangenome msp_0370)
Subsystem of Gut microbiome atlas model msp_0370, a genome-scale metabolic model of Anaeromassilibacillus sp. Marseille-P3371 / Clostridia bacterium UC5.1-1E11 (metagenomic species pangenome msp_0370). It holds 14 reactions.
The model file names no subsystems; reactions are grouped by the subsystem or pathway that their identifiers have in BiGG, VMH, KEGG or MetaCyc, so a group may be only a fragment of its pathway.

1. Glycerol:NAD+ oxidoreductase, EC 1.1.1.6
   NADH + H+ + Glycerone → NAD + Glycerol  (cytosol)

2. ATP:glycerol 3-phosphotransferase, EC 2.7.1.30
   ATP + Glycerol → ADP + Glycerol-3-phosphate  (cytosol)

3. acyl-CoA:sn-glycerol-3-phosphate 1-O-acyltransferase, EC 2.3.1.15
   Glycerol-3-phosphate + Acyl-CoA → CoA + 1-Acyl-sn-glycerol 3-phosphate  (cytosol)

4. 1-acylglycerol-3-phosphate O-acyltransferase, EC 2.3.1.51
   1-Acyl-sn-glycerol 3-phosphate + Acyl-CoA → CoA + 1,2-diacyl-sn-glycerol 3-phosphate  (cytosol)

5. Glycerol:NAD+ oxidoreductase, EC 1.1.1.1, 1.1.1.2, 1.1.1.21, 1.1.1.72
   NADH + H+ + D-Glyceraldehyde → NAD + Glycerol  (cytosol)

6. Glycerol:NADP+ oxidoreductase, EC 1.1.1.1, 1.1.1.2, 1.1.1.21, 1.1.1.72
   NADPH + H+ + D-Glyceraldehyde → NADP + Glycerol  (cytosol)

7. D-Glyceraldehyde:NAD+ oxidoreductase, EC 1.2.1.3
   H2O + NAD + D-Glyceraldehyde → NADH + 2 H+ + Glycerate  (cytosol)

8. ATP:1,2-diacylglycerol 3-phosphotransferase, EC 2.7.1.107
   ATP + 1,2-Diacyl-sn-glycerol → ADP + 1,2-diacyl-sn-glycerol 3-phosphate  (cytosol)

9. 1,2-Diacyl-sn-glycerol acylhydrolase, EC 3.1.1.3, 3.1.1.79
   H2O + 1,2-Diacyl-sn-glycerol → Carboxylic acid + H+ + Glyceride  (cytosol)

10. Glycerol-ester acylhydrolase, EC 3.1.1.23, 3.1.1.79
   H2O + Glyceride → Carboxylic acid + H+ + Glycerol  (cytosol)

11. UDPglucose:1,2-diacylglycerol 3-D-glucosyltransferase, EC 2.4.1.157
   UDP-glucose + 1,2-Diacyl-sn-glycerol ⇌ UDP + Glcbeta1->3acyl2Gro  (cytosol)

12. Diglucosyl diacylglycerol synthase, EC 2.4.1.-
   UDP-glucose + Glcbeta1->3acyl2Gro ⇌ UDP + Diglucosyl-diacylglycerol  (cytosol)

13. UDP-sulfoquinovose:diacylglycerol alpha-D-sulfoquinovosyltransferase, EC 2.4.1.-
   UDP-6-sulfoquinovose + 1,2-Diacyl-sn-glycerol ⇌ UDP + SQDG  (cytosol)

14. Digalactosyl-diacylglycerol galactohydrolase, EC 3.2.1.22
   H2O + DGDG → Galactose + MGDG  (cytosol)